Organism: Oryza sativa Kitaake
Source: MapMan bin assignment (PLAZA 5.0)

Genes assigned to this bin (6):
OsKitaake06g260600, OsKitaake06g260700, OsKitaake08g192200, OsKitaake09g135000, OsKitaake09g135100, OsKitaake09g135200

MapMan bin: Phytohormone action > signalling peptides > NCRP (non-cysteine-rich-peptide) category > PNP-peptide activity > PNP precursor polypeptide
Identifier: 11.10.1.12.1
Parent bin: Phytohormone action > signalling peptides > NCRP (non-cysteine-rich-peptide) category > PNP-peptide activity
